# Arginine biosynthesis - Robiginitalea biformata
KEGG pathway rbi00220
Organism: Robiginitalea biformata (Prokaryotes > Bacteria > Bacteroidota > Robiginitalea)
Genes are placed on KEGG's reference pathway by orthology. The organism may not use every step.
Class: Metabolism > Amino acid metabolism

[Arginine biosynthesis, glutamate => acetylcitrulline => arginine (module M00845, partly present)]
1) L-Glutamate => N-Acetyl-L-glutamate. Reaction R00259. No gene is listed for this step.
2) N-Acetyl-L-glutamate => N-Acetyl-L-glutamate 5-phosphate. ATP + N-Acetyl-L-glutamate <=> ADP + N-Acetyl-L-glutamate 5-phosphate (R02649, EC 2.7.2.8). Catalysed by acetylglutamate kinase: RB2501_08680.
3) N-Acetyl-L-glutamate 5-phosphate => N-Acetyl-L-glutamate 5-semialdehyde. N-Acetyl-L-glutamate 5-semialdehyde + Orthophosphate + NADP+ <=> N-Acetyl-L-glutamate 5-phosphate + NADPH + H+ (R03443, EC 1.2.1.38). Catalysed by N-acetyl-gamma-glutamyl-phosphate reductase: RB2501_08700.
4) N-Acetyl-L-glutamate 5-semialdehyde => N-Acetylornithine. N-Acetylornithine + 2-Oxoglutarate <=> N-Acetyl-L-glutamate 5-semialdehyde + L-Glutamate (R02283, EC 2.6.1.11). Catalysed by acetylornithine/N-succinyldiaminopimelate aminotransferase: RB2501_08690, RB2501_01795.
5) N-Acetylornithine + Carbamoyl phosphate => N-Acetyl-L-citrulline. Reaction R07245. No gene is listed for this step.
6) N-Acetyl-L-citrulline => L-Citrulline. N-Acetyl-L-citrulline + H2O <=> Acetate + L-Citrulline (R09107, EC 3.5.1.16). Catalysed by acetylornithine deacetylase: RB2501_08675.
7) L-Citrulline + L-Aspartate => N-(L-Arginino)succinate. ATP + L-Citrulline + L-Aspartate <=> AMP + Diphosphate + N-(L-Arginino)succinate (R01954, EC 6.3.4.5). Catalysed by argininosuccinate synthase: RB2501_08705.
8) N-(L-Arginino)succinate => L-Arginine + Fumarate. N-(L-Arginino)succinate <=> Fumarate + L-Arginine (R01086, EC 4.3.2.1). Catalysed by argininosuccinate lyase: RB2501_08670.

[Ornithine-ammonia cycle (module M00978, partly present)]
1) Ammonia => L-Glutamine. ATP + L-Glutamate + Ammonia <=> ADP + Orthophosphate + L-Glutamine (R00253, EC 6.3.1.2). Catalysed by glutamine synthetase: RB2501_11032, RB2501_11037.
2) L-Glutamine => Carbamoyl phosphate. 2 ATP + L-Glutamine + HCO3- + H2O <=> 2 ADP + Orthophosphate + L-Glutamate + Carbamoyl phosphate (R00575, EC 6.3.5.5). Catalysed by carbamoyl-phosphate synthase large subunit: RB2501_00271; carbamoyl-phosphate synthase small subunit: RB2501_09995.
3) Carbamoyl phosphate => L-Citrulline. Reaction R01398. No gene is listed for this step.
4) L-Citrulline => N-(L-Arginino)succinate. Reaction R01954 (RB2501_08705), as in step 7 of module M00845.
5) N-(L-Arginino)succinate => L-Arginine. Reaction R01086 (RB2501_08670), as in step 8 of module M00845.
6) L-Arginine => CO2 + Ammonia. Reaction R13308. No gene is listed for this step.

[Further reactions]
N-Acetylornithine => L-Ornithine. N-Acetylornithine + H2O <=> Acetate + L-Ornithine (R00669, EC 3.5.1.16). Catalysed by acetylornithine deacetylase: RB2501_08675.
L-Glutamate <=> Ammonia. L-Glutamate + NAD+ + H2O <=> 2-Oxoglutarate + Ammonia + NADH + H+ (R00243, EC 1.4.1.3). Catalysed by glutamate dehydrogenase (NAD(P)+): RB2501_10817.
L-Glutamate <=> Ammonia. L-Glutamate + NADP+ + H2O <=> 2-Oxoglutarate + Ammonia + NADPH + H+ (R00248, EC 1.4.1.3, 1.4.1.4). Catalysed by glutamate dehydrogenase (NAD(P)+): RB2501_10817; glutamate dehydrogenase (NADP+): RB2501_07780.
L-Glutamine => Ammonia. L-Glutamine + H2O <=> L-Glutamate + Ammonia (R00256, EC 3.5.1.2, 6.3.5.5). Catalysed by glutaminase: RB2501_12102; carbamoyl-phosphate synthase large subunit: RB2501_00271; carbamoyl-phosphate synthase small subunit: RB2501_09995.
2-Oxoglutarate => L-Glutamate. L-Aspartate + 2-Oxoglutarate <=> Oxaloacetate + L-Glutamate (R00355, EC 2.6.1.1). Catalysed by aspartate aminotransferase: RB2501_02675, RB2501_02395.
